Organism: Synergistes jonesii. Proteins placed by automatic annotation (unreviewed entries).

Sub-pathway: L-glutamate from L-proline
Step 2 of 2: L-glutamate gamma-semialdehyde dehydrogenase (EC 1.2.1.88). Genes: EH55_04150 (A0A073J3A7), EH55_12230 (A0A073J5T2)
  L-glutamate 5-semialdehyde + NAD(+) + H2O = L-glutamate + NADH + 2 H(+) [RHEA:30235]

Pathway: L-proline degradation into L-glutamate (amino-acid degradation) in Synergistes jonesii.
